L-arginine biosynthesis in Aequorivita sublithincola DSM 14238

Class: Amino-acid biosynthesis. Proteins placed by automatic annotation (unreviewed entries).

Sub-pathway: carbamoyl phosphate from bicarbonate
Step 1 of 1: carbamoyl-phosphate synthase (glutamine-hydrolyzing) (EC 6.3.5.5). Genes: carA (Aeqsu_1935, I3YWP1)
  hydrogencarbonate + L-glutamine + 2 ATP + H2O = carbamoyl phosphate + L-glutamate + 2 ADP + phosphate + 2 H(+) [RHEA:18633]
  L-glutamine + H2O = L-glutamate + NH4(+) [RHEA:15889]
